Lysine metabolism in Flavobacterium beibuense F44 8
Subsystem of EMBL GEMs Flavobacterium beibuense F44 8, a genome-scale metabolic model of Flavobacterium beibuense F44 8. It holds 16 reactions and 9 genes.
The model file names no subsystems; reactions are grouped by the subsystem or pathway that their identifiers have in BiGG, VMH, KEGG or MetaCyc, so a group may be only a fragment of its pathway.

reaction | equation | compartment | EC | gene rule | PMID
Lysine oxygenase | L-Lysine + O2 => CO2 + H+ + H2O + 5-Aminopentanamide | cytosol | 1.13.12.2 | WP_035134281.1 | -
APENTAMAH | H2O + 5-Aminopentanamide => 5-Aminopentanoate + Ammonia | cytosol | 3.5.1.30 | WP_035133303.1 | -
5-aminopentanoate:2-oxoglutarate aminotransferase | 2-Oxoglutarate + 5-Aminopentanoate <=> L-Glutamate + 5-Oxopentanoate | cytosol | 2.6.1.48 | - | -
2 aminoadipate transaminase | L-Glutamate + 2 Oxoadipate <=> 2-Oxoglutarate + L 2 Aminoadipate | cytosol | 2.6.1.39 | - | -
D Lysine2 oxoglutarate aminotransferase | 2-Oxoglutarate + D-Lysine <=> D-Glutamate + 6-Amino-2-oxohexanoate | cytosol | - | - | -
PPD2CSPp spontaneous cyclization reaction | 6-Amino-2-oxohexanoate <=> H2O + Delta1-Piperideine-2-carboxylate | cytosol | - | - | -
L PipecolateNADP 2 oxidoreductase | H+ + Nicotinamide adenine dinucleotide phosphate - reduced + Delta1-Piperideine-2-carboxylate => Nicotinamide adenine dinucleotide phosphate + L-Pipecolate | cytosol | 1.5.1.21 | - | -
L Pipecolateoxygen 1 6 oxidoreductase | O2 + L-Pipecolate => H+ + Hydrogen peroxide + 2,3,4,5-Tetrahydropyridine-2-carboxylate | cytosol | 1.5.3.7 | - | -
AAPSAS | H+ + H2O + 2,3,4,5-Tetrahydropyridine-2-carboxylate <=> L 2 Aminoadipate 6 semialdehyde | cytosol | 1.2.1.31, 1.4.1.18 | - | -
L-aminoadipate-semialdehyde dehydrogenase (NADH) | H2O + Nicotinamide adenine dinucleotide + L 2 Aminoadipate 6 semialdehyde => 2 H+ + Nicotinamide adenine dinucleotide - reduced + L 2 Aminoadipate | cytosol | 1.2.1.31 | WP_035133104.1 | -
Glutarate-semialdehyde:NAD+ oxidoreductase | H2O + Nicotinamide adenine dinucleotide + 5-Oxopentanoate => 2 H+ + Nicotinamide adenine dinucleotide - reduced + Glutarate | cytosol | 1.2.1.20 | WP_035131099.1 or WP_035134749.1 | -
Glutaryl-CoA synthetase | ATP + Coenzyme A + Glutarate => ADP + Phosphate + Glutaryl-CoA | cytosol | 6.2.1.6 | WP_035131199.1 | -
Glutaryl-CoA dehydrogenase (citosol) | Flavin adenine dinucleotide oxidized + H+ + Glutaryl-CoA => Crotonoyl-CoA + CO2 + Flavin adenine dinucleotide reduced | cytosol | 1.3.99.7 | WP_035134434.1 | -
Lysine racemase | L-Lysine <=> D-Lysine | cytosol | 5.1.1.9 | - | -
2 Oxoadipatelipoamde 2 oxidoreductase decarboxylating and acceptor succinylating | H+ + 2 Oxoadipate + Lipoamide => CO2 + S-Glutaryldihydrolipoamide | cytosol | 1.2.4.2 | WP_035135277.1 | -
Glutaryl CoAdihydrolipoamide S succinyltransferase | Coenzyme A + S-Glutaryldihydrolipoamide => Dihydrolipoamide + Glutaryl-CoA | cytosol | 2.3.1.61 | WP_035135279.1 | -